MapMan bin: Protein homeostasis > ubiquitin-proteasome system > 26S proteasome > 19S regulatory particle > non-ATPase components > regulatory component RPN6
Species: Populus trichocarpa
Database: MapMan bin assignment (PLAZA 5.0)
Identifier: 19.2.5.2.2.5
Parent bin: Protein homeostasis > ubiquitin-proteasome system > 26S proteasome > 19S regulatory particle > non-ATPase components

Genes assigned to this bin (4):
LOC7481558 LOC7473282 LOC7457878 LOC18100784
